Multi-process regulation > Rop-GTPase regulatory system > ROP GTPase effector activities > GTPase effector (RIP)
Amborella trichopoda, MapMan bin assignment (PLAZA 5.0)

Identifier: 27.4.5.1
Parent bin: Multi-process regulation > Rop-GTPase regulatory system > ROP GTPase effector activities

Genes assigned to this bin (2):
- ATR0730G143
- ATR1159G041
